Organism: Azonexus hydrophilus. Proteins placed by automatic annotation (unreviewed entries).

Sub-pathway: (R)-pantoate from 3-methyl-2-oxobutanoate
Step 1 of 2: 3-methyl-2-oxobutanoate hydroxymethyltransferase (EC 2.1.2.11). Genes: panB (BJN45_16320, A0A1R1HZH2)
  (6R)-5,10-methylene-5,6,7,8-tetrahydrofolate + 3-methyl-2-oxobutanoate + H2O = 2-dehydropantoate + (6S)-5,6,7,8-tetrahydrofolate [RHEA:11824]

Sub-pathway: beta-alanine from L-aspartate
Step 1 of 1: aspartate 1-decarboxylase (EC 4.1.1.11). Genes: panD (BJN45_16310, A0A1R1HZZ0)
  L-aspartate + H(+) = beta-alanine + CO2 [RHEA:19497]

Sub-pathway: (R)-pantothenate from (R)-pantoate and beta-alanine
Step 1 of 1: pantoate--beta-alanine ligase (AMP-forming) (EC 6.3.2.1). Genes: panC (BJN45_16315, A0A1R1HZ47)
  (R)-pantoate + beta-alanine + ATP = (R)-pantothenate + AMP + diphosphate + H(+) [RHEA:10912]

Pathway: (R)-pantothenate biosynthesis (cofactor biosynthesis) in Azonexus hydrophilus.
